A KEGG organism pathway
Organism: Nocardia otitidiscaviarum (Prokaryotes > Bacteria > Actinomycetota > Nocardia)
Projected from a reference pathway through KEGG orthologs, so not all of it need apply to this organism.

Reaction sequence 1:
Step 1: Pyruvate => (S)-2-Acetolactate. (S)-2-Acetolactate + CO2 <=> 2 Pyruvate (R00226, EC 2.2.1.6). Catalysed by acetolactate synthase I/II/III large subunit: FOH10_21870, FOH10_32595; acetolactate synthase I/III small subunit: ilvN (FOH10_21865).
Step 2: (S)-2-Acetolactate <=> 3-Hydroxy-3-methyl-2-oxobutanoic acid (R05071, EC 1.1.1.86). Catalysed by ketol-acid reductoisomerase: ilvC (FOH10_21860).
Step 3: 3-Hydroxy-3-methyl-2-oxobutanoic acid <=> (R)-2,3-Dihydroxy-3-methylbutanoate. (R)-2,3-Dihydroxy-3-methylbutanoate + NADP+ <=> 3-Hydroxy-3-methyl-2-oxobutanoic acid + NADPH + H+ (R04440, EC 1.1.1.86). Catalysed by ketol-acid reductoisomerase: ilvC.
  Alternative to steps 2-3: (S)-2-Acetolactate => (R)-2,3-Dihydroxy-3-methylbutanoate. (R)-2,3-Dihydroxy-3-methylbutanoate + NADP+ <=> (S)-2-Acetolactate + NADPH + H+ (R04439, EC 1.1.1.86). Catalysed by ketol-acid reductoisomerase: ilvC.
Step 4: (R)-2,3-Dihydroxy-3-methylbutanoate => 3-Methyl-2-oxobutanoic acid. (R)-2,3-Dihydroxy-3-methylbutanoate <=> 3-Methyl-2-oxobutanoic acid + H2O (R04441, EC 4.2.1.9). Catalysed by dihydroxy-acid dehydratase: ilvD (FOH10_10835), ilvD (FOH10_21880), ilvD (FOH10_14580).
Step 5: 3-Methyl-2-oxobutanoic acid => L-Valine. L-Valine + 2-Oxoglutarate <=> 3-Methyl-2-oxobutanoic acid + L-Glutamate (R01214, EC 2.6.1.42). Catalysed by branched-chain amino acid aminotransferase: FOH10_07470.
Step 6: New starting compound: 2-Oxobutanoate => (S)-2-Aceto-2-hydroxybutanoate. Pyruvate + 2-Oxobutanoate <=> (S)-2-Aceto-2-hydroxybutanoate + CO2 (R08648, EC 2.2.1.6). Catalysed by acetolactate synthase I/II/III large subunit: FOH10_21870, FOH10_32595; acetolactate synthase I/III small subunit: ilvN.
Step 7: (S)-2-Aceto-2-hydroxybutanoate <=> (R)-3-Hydroxy-3-methyl-2-oxopentanoate (R05069, EC 1.1.1.86). Catalysed by ketol-acid reductoisomerase: ilvC.
Step 8: (R)-3-Hydroxy-3-methyl-2-oxopentanoate <=> (R)-2,3-Dihydroxy-3-methylpentanoate. (R)-2,3-Dihydroxy-3-methylpentanoate + NADP+ <=> (R)-3-Hydroxy-3-methyl-2-oxopentanoate + NADPH + H+ (R05068, EC 1.1.1.86). Catalysed by ketol-acid reductoisomerase: ilvC.
Step 9: (R)-2,3-Dihydroxy-3-methylpentanoate => (S)-3-Methyl-2-oxopentanoic acid. (R)-2,3-Dihydroxy-3-methylpentanoate <=> (S)-3-Methyl-2-oxopentanoic acid + H2O (R05070, EC 4.2.1.9). Catalysed by dihydroxy-acid dehydratase: ilvD.
Step 10: (S)-3-Methyl-2-oxopentanoic acid => L-Isoleucine. L-Isoleucine + 2-Oxoglutarate <=> (S)-3-Methyl-2-oxopentanoic acid + L-Glutamate (R02199, EC 2.6.1.42). Catalysed by branched-chain amino acid aminotransferase: FOH10_07470.

Reaction sequence 2:
Step 1: 3-Methyl-2-oxobutanoic acid + Acetyl-CoA => alpha-Isopropylmalate. alpha-Isopropylmalate + CoA <=> Acetyl-CoA + 3-Methyl-2-oxobutanoic acid + H2O (R01213, EC 2.3.3.13). Catalysed by 2-isopropylmalate synthase: FOH10_09775, leuA (FOH10_30075).
Step 2: alpha-Isopropylmalate <=> (2R,3S)-3-Isopropylmalate. alpha-Isopropylmalate <=> 2-Isopropylmaleate + H2O (R03968, EC 4.2.1.33). Catalysed by 3-isopropylmalate/(R)-2-methylmalate dehydratase large subunit: leuC (FOH10_21730); 3-isopropylmalate/(R)-2-methylmalate dehydratase small subunit: leuD (FOH10_21725). Then: (2R,3S)-3-Isopropylmalate <=> 2-Isopropylmaleate + H2O (R04001, EC 4.2.1.33). Catalysed by 3-isopropylmalate/(R)-2-methylmalate dehydratase large subunit: leuC; 3-isopropylmalate/(R)-2-methylmalate dehydratase small subunit: leuD.
Step 3: (2R,3S)-3-Isopropylmalate => 4-Methyl-2-oxopentanoate. (2R,3S)-3-Isopropylmalate + NAD+ <=> (2S)-2-Isopropyl-3-oxosuccinate + NADH + H+ (R04426, EC 1.1.1.85). Catalysed by 3-isopropylmalate dehydrogenase: FOH10_21770, FOH10_09180. Then: 4-Methyl-2-oxopentanoate + CO2 <=> (2S)-2-Isopropyl-3-oxosuccinate (R01652). Non-enzymatic.

Reaction sequence 3 (genes listed for only part of it):
Step 1: Pyruvate => (R)-2-Methylmalate. Reaction R07399. No gene is listed for this step.
Step 2: (R)-2-Methylmalate => 2-Methylmaleate. (R)-2-Methylmalate <=> 2-Methylmaleate + H2O (R03896, EC 4.2.1.35). Catalysed by 3-isopropylmalate/(R)-2-methylmalate dehydratase large subunit: leuC; 3-isopropylmalate/(R)-2-methylmalate dehydratase small subunit: leuD.
Step 3: 2-Methylmaleate => D-erythro-3-Methylmalate. 2-Methylmaleate + H2O <=> D-erythro-3-Methylmalate (R03898, EC 4.2.1.35). Catalysed by 3-isopropylmalate/(R)-2-methylmalate dehydratase large subunit: leuC; 3-isopropylmalate/(R)-2-methylmalate dehydratase small subunit: leuD.
Step 4: D-erythro-3-Methylmalate => 2-Oxobutanoate. 2-Oxobutanoate + CO2 + NADH + H+ <=> D-erythro-3-Methylmalate + NAD+ (R00994, EC 1.1.1.85). Catalysed by 3-isopropylmalate dehydrogenase: FOH10_21770, FOH10_09180.

Further reactions:
  L-Threonine => 2-Oxobutanoate. L-Threonine <=> 2-Oxobutanoate + Ammonia (R00996, EC 4.3.1.19). Catalysed by threonine dehydratase: ilvA (FOH10_08660), FOH10_12195, FOH10_23215, FOH10_09590.
  3-Methyl-2-oxobutanoic acid <=> L-Valine. L-Valine + Pyruvate <=> 3-Methyl-2-oxobutanoic acid + L-Alanine (R01215, EC 2.6.1.66). Catalysed by alanine-synthesizing transaminase: FOH10_33015, FOH10_05760.
  L-Leucine <=> 4-Methyl-2-oxopentanoate. L-Leucine + 2-Oxoglutarate <=> 4-Methyl-2-oxopentanoate + L-Glutamate (R01090, EC 2.6.1.42). Catalysed by branched-chain amino acid aminotransferase: FOH10_07470.

The pathway described above: Valine, leucine and isoleucine biosynthesis - Nocardia otitidiscaviarum
KEGG pathway nod00290
Class: Metabolism > Amino acid metabolism

Modules complete in this genome:
  Valine/isoleucine biosynthesis, pyruvate => valine / 2-oxobutanoate => isoleucine (M00019)
  Isoleucine biosynthesis, threonine => 2-oxobutanoate => isoleucine (M00570)
  Leucine biosynthesis, 2-oxoisovalerate => 2-oxoisocaproate (M00432)
